LPS lipid A biosynthesis in Vibrio inusitatus NBRC 102082

Class: Bacterial outer membrane biogenesis. Proteins placed by automatic annotation (unreviewed entries).

Member: glucosamine-1-phosphate N-acetyltransferase (EC 2.3.1.157); UDP-N-acetylglucosamine diphosphorylase (EC 2.7.7.23). Genes: glmU (VIN01S_33690, A0A4Y3HZZ2)
  alpha-D-glucosamine 1-phosphate + acetyl-CoA = N-acetyl-alpha-D-glucosamine 1-phosphate + CoA + H(+) [RHEA:13725]
  N-acetyl-alpha-D-glucosamine 1-phosphate + UTP + H(+) = UDP-N-acetyl-alpha-D-glucosamine + diphosphate [RHEA:13509]
Member: UDP-3-O-(3-hydroxymyristoyl)glucosamine N-acyltransferase (EC 2.3.1.191). Genes: lpxD (VIN01S_01640, A0A4Y3HRF6)
  a UDP-3-O-[(3R)-3-hydroxyacyl]-alpha-D-glucosamine + a (3R)-hydroxyacyl-[ACP] = a UDP-2-N,3-O-bis[(3R)-3-hydroxyacyl]-alpha-D-glucosamine + holo-[ACP] + H(+) [RHEA:53836]
Member: lipid-A-disaccharide synthase (EC 2.4.1.182). Genes: lpxB (VIN01S_01670, A0A4Y3HQE2)
  a lipid X + a UDP-2-N,3-O-bis[(3R)-3-hydroxyacyl]-alpha-D-glucosamine = a lipid A disaccharide + UDP + H(+) [RHEA:67828]
